Pathway: Quorum sensing - Mycoplasma phocoenae
KEGG pathway mphe02024
Organism: Mycoplasma phocoenae (Prokaryotes > Bacteria > Mycoplasmatota > Mycoplasma)
Derived from the reference map by orthology, which does not show that the pathway is active here.
Only part of this genome's gene assignments is listed here.
Class: Cellular Processes > Cellular community - prokaryotes

Quorum sensing (QS) is a regulatory system that allows bacteria to share information about cell density and adjust gene expression accordingly. All QS bacteria produce and release chemical signal molecules called autoinducers (AIs) that increase in concentration as a function of cell density. The most commonly studied AIs belong to one of the following three categories: acylated homoserine lactones, also referred to as AI-1, used by Gram-negative bacteria; peptide signals, used by Gram-positive bacteria; and AI-2, used by both Gram-negative and Gram-positive bacteria. QS can be divided into at least 4 steps: production of AIs by the bacterial cell; release of AIs, either actively or passively, into the surrounding environment; recognition of AIs by specific receptors; and leading to changes in gene regulation once they exceed a threshold concentration. The processes controlled by QS include virulence, competence, conjugation, antibiotic production, motility, sporulation, and biofilm formation.

## Genes
  secA (HGG69_00025): preprotein translocase subunit SecA [K03070; EC 7.4.2.8]
  secE (HGG69_00975): preprotein translocase subunit SecE [K03073]
  secG (HGG69_01635): preprotein translocase subunit SecG [K03075]
  secY (HGG69_02295): preprotein translocase subunit SecY [K03076]
  ffh (HGG69_01935): signal recognition particle subunit SRP54 [K03106; EC 3.6.5.4]
  ftsY (HGG69_00825): fused signal recognition particle receptor [K03110]
  HGG69_00770: ATP-binding cassette domain-containing protein [K10823]
  HGG69_00285: ABC transporter ATP-binding protein [K15583]
